A KEGG organism pathway
Organism: Mycolicibacterium alvei (Prokaryotes > Bacteria > Actinomycetota > Mycolicibacterium)
The steps and any description are KEGG's general ones. This genome's genes are matched to them by orthology.
Only part of this genome's gene assignments is listed here.

Reactions:
* Daidzin => Daidzein. Daidzin + H2O <=> Daidzein + beta-D-Glucose (R13051, EC 3.2.1.21). Catalysed by beta-glucosidase: MALV_14570.
* Genistin => Genistein. Genistin + H2O <=> Genistein + beta-D-Glucose (R13052, EC 3.2.1.21). Catalysed by beta-glucosidase: MALV_14570.
* Isoquercitrin => Quercetin. Isoquercitrin + H2O <=> Quercetin + beta-D-Glucose (R13065, EC 3.2.1.21). Catalysed by beta-glucosidase: MALV_14570.
* Naringenin 7-O-beta-D-glucoside => Naringenin. Naringenin 7-O-beta-D-glucoside + H2O <=> Naringenin + beta-D-Glucose (R13081, EC 3.2.1.21). Catalysed by beta-glucosidase: MALV_14570.

This pathway is Degradation of flavonoids - Mycolicibacterium alvei.
KEGG pathway malv00946
Class: Metabolism > Biosynthesis of other secondary metabolites

Flavonoids are polyphenolic compounds with the C6-C3-C6 skeleton structure. Natural flavonoids, including their O-glycoside and C-glycoside forms, are synthesized as plant secondary metabolites and thus ubiquitously found in foods of plant origin. Because of the potential health benefits of dietary flavonoids, there has been much interest in characterizing the involvement of gut microbiome and identifying key metabolites and their interactions. For example, equol metabolized from soy products is known to have estrogenic activity.
